PRPP biosynthesis I

Organism: Oryza barthii
Source: Plant Reactome R-OBA-1119278

Inferred computationally, by protein orthology, from the curated rice pathway; names of forms and residue numbers follow that pathway's proteins.

Parent pathway: Nucleotide metabolism

Steps:

1. ribose-phosphate diphosphokinase
ATP + R5P => AMP + PRPP
Compartment: cytosol
Enzyme or catalyst: ribose phosphate diphosphokinase, ribose phosphate diphosphokinase activity (EC 2.7.6.1)
Where:
  R5P = D-ribofuranose 5-phosphate(2-)
  PRPP = 5-O-phosphonato-alpha-D-ribofuranosyl diphosphate(5-)
  ribose phosphate diphosphokinase = any of OBART01G29360, OBART06G21040, OBART02G02200, OBART02G30090

Participating genes (4): OBART01G29360, OBART02G02200, OBART02G30090, OBART06G21040